L-tryptophan biosynthesis in Pontiella desulfatans

Class: Amino-acid biosynthesis. Proteins placed by automatic annotation (unreviewed entries).

Sub-pathway: L-tryptophan from chorismate
Step 1 of 5: anthranilate synthase (EC 4.1.3.27). Genes: trpE (PDESU_00815, A0A6C2TXV6)
  chorismate + L-glutamine = anthranilate + pyruvate + L-glutamate + H(+) [RHEA:21732]
Step 2 of 5: anthranilate phosphoribosyltransferase (EC 2.4.2.18). Genes: trpD (PDESU_03749, A0A6C2U5T3)
  N-(5-phospho-beta-D-ribosyl)anthranilate + diphosphate = 5-phospho-alpha-D-ribose 1-diphosphate + anthranilate [RHEA:11768]
Step 3 of 5: phosphoribosylanthranilate isomerase (EC 5.3.1.24). Genes: trpF (PDESU_05688, A0A6C2UB53)
  N-(5-phospho-beta-D-ribosyl)anthranilate = 1-(2-carboxyphenylamino)-1-deoxy-D-ribulose 5-phosphate [RHEA:21540]
Step 4 of 5: indole-3-glycerol-phosphate synthase (EC 4.1.1.48). Genes: trpC (PDESU_05761, A0A6C2UD78)
  1-(2-carboxyphenylamino)-1-deoxy-D-ribulose 5-phosphate + H(+) = (1S,2R)-1-C-(indol-3-yl)glycerol 3-phosphate + CO2 + H2O [RHEA:23476]
Step 5 of 5: tryptophan synthase (EC 4.2.1.20). Genes: trpA (PDESU_00873, A0A6C2TXK3), trpB_1 (PDESU_05523, A0A6C2UA65), trpB_2 (PDESU_05691, A0A6C2UCZ7)
  (1S,2R)-1-C-(indol-3-yl)glycerol 3-phosphate + L-serine = D-glyceraldehyde 3-phosphate + L-tryptophan + H2O [RHEA:10532]
